Phenazine biosynthesis - Mannheimia sp. USDA-ARS-USMARC-1261
KEGG pathway mvr00405
Organism: Mannheimia sp. USDA-ARS-USMARC-1261 (Prokaryotes > Bacteria > other Gammaproteobacteria > Mannheimia)
Projected from a reference pathway through KEGG orthologs, so not all of it need apply to this organism.
Class: Metabolism > Biosynthesis of other secondary metabolites

[Reactions]
  (5S,6S)-6-Amino-5-hydroxycyclohexa-1,3-diene-1-carboxylate <=> (1R,6S)-6-Amino-5-oxocyclohex-2-ene-1-carboxylate (R09707, EC 5.3.3.17). Catalysed by trans-2,3-dihydro-3-hydroxyanthranilate isomerase: X781_20370.
  Chorismate => Anthranilate. Chorismate + L-Glutamine <=> Anthranilate + Pyruvate + L-Glutamate (R00986, EC 4.1.3.27). Catalysed by anthranilate synthase component I: X781_17280; anthranilate synthase component II: X781_17290.
